Organism: Mus musculus (translated from human by orthology)
Evidence: text mining, prediction, high-throughput screens or automatic expansion of pathway diagrams; not curated as such by hand

Text-mined or predicted regulation:
Transcription factors without a cited paper, each regulates transcription of [this gene product]: Spi1 [ARACNe-GTEx, PAZAR, DoRothEA confidence D]; Tal1 [PAZAR, DoRothEA confidence D]

Target: Lilra5
Identifier: D3Z7A9